# RNA processing > organelle machinery > RNA modification > C-to-U RNA editing > PPR-type RNA editing factor activities > RNA editing factor (CRR21)

Organism: Brassica oleracea
Source: MapMan bin assignment (PLAZA 5.0)

Genes assigned to this bin (1):
- BolC9t57522H

Identifier: 16.11.3.3.4.44
Parent bin: RNA processing > organelle machinery > RNA modification > C-to-U RNA editing > PPR-type RNA editing factor activities
